Gut microbiome atlas model msp_0632: genome-scale metabolic model of unclassified Ruminococcaceae (metagenomic species pangenome msp_0632)
An automatically built model of a metagenomic species pangenome from the Human Gut Microbiome Atlas. It has no gene rules.

The model has 1327 reactions, 1365 metabolites and 0 genes. Metabolites by compartment: cytosol 1223, boundary 138, extracellular 3, extracellularC 1.
The model file names no subsystems; reactions are grouped by the subsystem or pathway that their identifiers have in BiGG, VMH, KEGG or MetaCyc, so a group may be only a fragment of its pathway.

Subsystems (reactions, genes):
- Reactions with no subsystem: 362, 0
- Transport: 151, 0
- Exchange and demand reactions: 129, 0
- Purine metabolism: 60, 0
- Pyrimidine metabolism: 50, 0
- Fatty acid biosynthesis: 22, 0
- Glycolysis / Gluconeogenesis: 20, 0
- Cysteine and methionine metabolism: 19, 0
- Arginine and proline metabolism: 19, 0
- Aminoacyl-tRNA biosynthesis: 18, 0
- Porphyrin and chlorophyll metabolism: 17, 0
- Amino sugar and nucleotide sugar metabolism: 16, 0
- Pentose phosphate pathway: 16, 0
- Nicotinate and nicotinamide metabolism: 15, 0
- Terpenoid backbone biosynthesis: 15, 0
- Starch and sucrose metabolism: 14, 0
- Glycerophospholipid metabolism: 14, 0
- Glycine, serine and threonine metabolism: 13, 0
- Phenylalanine, tyrosine and tryptophan biosynthesis: 13, 0
- Glycerolipid metabolism: 13, 0
- Lysine biosynthesis: 13, 0
- Alanine, aspartate and glutamate metabolism: 12, 0
- Steroid hormone biosynthesis: 11, 0
- Drug metabolism - other enzymes: 11, 0
- Pantothenate and CoA biosynthesis: 10, 0
- Pyruvate metabolism: 10, 0
- Galactose metabolism: 10, 0
- Thiamine metabolism: 10, 0
- One carbon pool by folate: 10, 0
- Butanoate metabolism: 10, 0
- Peptidoglycan biosynthesis: 9, 0
- Tryptophan metabolism: 8, 0
- Ubiquinone and other terpenoid-quinone biosynthesis: 8, 0
- Riboflavin metabolism: 7, 0
- Streptomycin biosynthesis: 7, 0
- Citrate cycle (TCA cycle): 7, 0
- Glyoxylate and dicarboxylate metabolism: 7, 0
- Propanoate metabolism: 7, 0
- Valine, leucine and isoleucine biosynthesis: 7, 0
- Lipopolysaccharide biosynthesis: 7, 0
- Pentose and glucuronate interconversions: 6, 0
- Sphingolipid metabolism: 6, 0
- Selenocompound metabolism: 6, 0
- Vitamin B6 metabolism: 5, 0
- Fructose and mannose metabolism: 5, 0
- Cyanoamino acid metabolism: 5, 0
- Chloroalkane and chloroalkene degradation: 5, 0
- Benzoate degradation: 4, 0
- Nitrogen metabolism: 4, 0
- Phenylalanine metabolism: 4, 0
- Glutathione metabolism: 4, 0
- Methane metabolism: 4, 0
- Histidine metabolism: 4, 0
- Primary bile acid biosynthesis: 4, 0
- D-Glutamine and D-glutamate metabolism: 3, 0
- Inositol phosphate metabolism: 3, 0
- D-Arginine and D-ornithine metabolism: 3, 0
- Phosphonate and phosphinate metabolism: 3, 0
- Ascorbate and aldarate metabolism: 3, 0
- Fatty Acid Degradation: 3, 0
- alpha-Linolenic acid metabolism: 3, 0
- Taurine and hypotaurine metabolism: 2, 0
- D-Alanine metabolism: 2, 0
- Synthesis and degradation of ketone bodies: 2, 0
- Carbon fixation in photosynthetic organisms: 2, 0
- L-idonate degradation: 2, 0
- Lysine degradation: 2, 0
- Aminobenzoate degradation: 2, 0
- Butirosin and neomycin biosynthesis: 2, 0
- Naphthalene degradation: 2, 0
- Penicillin and cephalosporin biosynthesis: 2, 0
- Ether lipid metabolism: 2, 0
- (aminomethyl)phosphonate degradation: 1, 0
- superoxide radicals degradation: 1, 0
- glucose and glucose-1-phosphate degradation: 1, 0
- Carbon fixation pathways in prokaryotes: 1, 0
- Sulfur metabolism: 1, 0
- S-methyl-5-thio-alpha-D-ribose 1-phosphate degradation II: 1, 0
- beta-Alanine metabolism: 1, 0
- glycerol degradation V: 1, 0
- choline-O-sulfate degradation: 1, 0
- sedoheptulose bisphosphate bypass: 1, 0
- Caprolactam degradation: 1, 0
- C5-Branched dibasic acid metabolism: 1, 0
- L-lysine biosynthesis I: 1, 0
- glycocholate metabolism (bacteria): 1, 0
- methylglyoxal degradation VI: 1, 0
- Valine, leucine and isoleucine degradation: 1, 0
- Folate biosynthesis: 1, 0
- lactose degradation II: 1, 0
- Tyrosine metabolism: 1, 0
- Phenylpropanoid biosynthesis: 1, 0
- Chlorocyclohexane and chlorobenzene degradation: 1, 0
- poly(ribitol phosphate) wall teichoic acid biosynthesis I (B. subtilis): 1, 0
- Limonene and pinene degradation: 1, 0
- Biosynthesis of ansamycins: 1, 0
- Metabolism of xenobiotics by cytochrome P450: 1, 0
- kojibiose degradation: 1, 0
- oxalate degradation II: 1, 0
- N-Glycan biosynthesis: 1, 0
- Glycosphingolipid biosynthesis - ganglio series: 1, 0
- vancomycin resistance I: 1, 0
- Biosynthesis of unsaturated fatty acids: 1, 0
- Styrene degradation: 1, 0
- Geraniol degradation: 1, 0
- superpathway of fatty acid biosynthesis II (plant): 1, 0
- spermine and spermidine degradation I: 1, 0
- superpathway of phospholipid biosynthesis I (bacteria): 1, 0
- fructoselysine and psicoselysine degradation: 1, 0
- 1,5-anhydrofructose degradation: 1, 0
- ketogluconate metabolism: 1, 0
- ATP biosynthesis: 1, 0
- L-leucine degradation I: 1, 0

Biomass reaction Biomass_Bacteria: 54.613 H2O + 59.98 ATP + 0.001787 NAD + 4.5e-05 NADH + 0.000335 NADPH + 0.000112 NADP + 0.000168 CoA + 0.01128 NH3 + 0.000223 FAD + 0.000223 Pyridoxal phosphate + 0.000223 S-Adenosyl-L-methionine + 0.000279 Acetyl-CoA + 0.2557 L-Glutamate + 0.000223 Heme + 0.003008 Mn2+ + 0.5953 Glycine + 0.003008 Zn2+ + 0.4991 L-Alanine + 0.2091 GTP + 0.3334 L-Lysine + 0.2342 L-Aspartate + 0.000223 GSH + 0.00376 Sulfate + 0.2874 L-Arginine + 0.1298 CTP + 0.2557 L-Glutamine + 0.2097 L-Serine + 0.000223 TPP + 0.003008 Cu2+ + 0.1493 L-Methionine + 0.1401 UTP + 0.004512 Ca2+ + 0.05523 L-Tryptophan + 0.18 L-Phenylalanine + 0.134 L-Tyrosine + 3.1e-05 Malonyl-CoA + 9.8e-05 Succinyl-CoA + 0.08899 L-Cysteine + 0.000223 Tetrahydrofolate + 0.004512 Cl- + 0.4378 L-Leucine + 0.02481 dATP + 0.03327 Putrescine + 0.0921 L-Histidine + 0.000223 5-10-Methylenetetrahydrofolate + 0.2148 L-Proline + 0.2342 L-Asparagine + 0.003008 Co2+ + 0.4119 L-Valine + 0.2465 L-Threonine + 0.000223 10-Formyltetrahydrofolate + 0.000223 Chorismate + 0.000223 Riboflavin + 0.02561 dGTP + 0.007519 Mg + 0.006744 Spermidine + 0.2823 L-Isoleucine + 0.000223 5-Methyltetrahydrofolate + 0.02561 dCTP + 0.02481 TTP + 0.000223 Siroheme + 5.5e-05 Bactoprenyl diphosphate + 0.006767 Fe2+ + 0.006767 fe3 + 0.001345 two linked disacharide tripeptide murein units (uncrosslinked, middle of chain) + 0.000605 two disacharide linked murein units, tripeptide crosslinked tetrapeptide (A2pm->D-ala) (middle of chain) + 0.005381 two linked disacharide tetrapeptide murein units (uncrosslinked, middle of chain) + 0.005448 two disacharide linked murein units, tetrapeptide corsslinked tetrapeptide (A2pm->D-ala) (middle of chain) + 0.000673 three disacharide linked murein units (tetrapeptide crosslinked tetrapeptide (A2pm->D-ala) & tetrapeptide corsslinked tetrapeptide (A2pm->D-ala)) (middle of chain) => 59.81 ADP + 58.8062 Phosphate + 0.7498 PPi + 59.81 H+ + Biomass